Pathway: Fatty acid degradation - Allochromatium tepidum
KEGG pathway atep00071
Organism: Allochromatium tepidum (Prokaryotes > Bacteria > other Gammaproteobacteria > Allochromatium)
Genes are placed on KEGG's reference pathway by orthology. The organism may not use every step.
Class: Metabolism > Lipid metabolism

Reactions
- 3-Oxohexanoyl-CoA <=> Butanoyl-CoA + Acetyl-CoA. Acetyl-CoA + Butanoyl-CoA <=> CoA + 3-Oxohexanoyl-CoA (R01177, EC 2.3.1.9). Catalysed by acetyl-CoA C-acetyltransferase: phbA (Atep_02370).
- Acetoacetyl-CoA <=> Acetyl-CoA. 2 Acetyl-CoA <=> CoA + Acetoacetyl-CoA (R00238, EC 2.3.1.9). Catalysed by acetyl-CoA C-acetyltransferase: phbA.
- Hexadecanoic acid <=> Palmitoyl-CoA. ATP + Hexadecanoic acid + CoA <=> AMP + Palmitoyl-CoA + Diphosphate (R01280, EC 6.2.1.3). Catalysed by long-chain-fatty-acid---CoA ligase: Atep_19360.
- Acyl-carrier protein + Long-chain fatty acid <=> Long-chain acyl-[acyl-carrier protein]. ATP + Long-chain fatty acid + Acyl-carrier protein <=> AMP + Diphosphate + Long-chain acyl-[acyl-carrier protein] (R01406, EC 6.2.1.20). Catalysed by acyl-[acyl-carrier-protein]-phospholipid O-acyltransferase / long-chain-fatty-acid--[acyl-carrier-protein] ligase: aas (Atep_24210).

Modules complete in this genome
- beta-Oxidation, acyl-CoA synthesis (M00086)
